Pathway: phosphoenolpyruvate carboxykinase deficiency pathway
Species: Canis lupus familiaris
Database: Rat Genome Database Pathway Ontology annotations
Description: A condition resulting from alterations in the gluconeogenesis pathway due to defects in the cytosolic PCK1 gene.
Identifier: PW:0002617
Synonyms: PCK1 deficiency pathway; PCK deficiency pathway; PEPCK deficiency pathway
Parent terms: is a liver disease pathway; is a inborn error of carbohydrate metabolism pathway
Evidence codes: ISO sequence orthology

Genes annotated directly: ISO from SMPDB (21):
- SLC25A11 (solute carrier family 25 member 11)
- SLC2A2 (solute carrier family 2 member 2)
- GAPDH (glyceraldehyde-3-phosphate dehydrogenase)
- GPI (glucose-6-phosphate isomerase)
- FBP1 (fructose-bisphosphatase 1)
- PGAM1 (phosphoglycerate mutase 1)
- LOC102157295 (atherin)
- PGAM2 (phosphoglycerate mutase 2)
- PGM1 (phosphoglucomutase 1)
- TPI1 (triosephosphate isomerase 1)
- MPC1 (mitochondrial pyruvate carrier 1)
- PCK1 (phosphoenolpyruvate carboxykinase 1)
- MDH2 (malate dehydrogenase 2)
- PANK1 (pantothenate kinase 1)
- SLC37A4 (solute carrier family 37 member 4)
- HK2 (hexokinase 2)
- PC (pyruvate carboxylase)
- BPGM (bisphosphoglycerate mutase)
- G6PC1 (glucose-6-phosphatase catalytic subunit 1)
- ENO1 (enolase 1)
- GALM (galactose mutarotase)
